# Glycine, serine and threonine metabolism - Psychrobacillus sp. AK 1817
KEGG pathway psyh00260
Organism: Psychrobacillus sp. AK 1817 (Prokaryotes > Bacteria > Bacilli > Psychrobacillus)
The steps and any description are KEGG's general ones. This genome's genes are matched to them by orthology.
Class: Metabolism > Amino acid metabolism

Threonine biosynthesis, aspartate => homoserine => threonine (module M00018, complete in this genome)
(1) L-Aspartate => 4-Phospho-L-aspartate. ATP + L-Aspartate <=> ADP + 4-Phospho-L-aspartate (R00480, EC 2.7.2.4). Catalysed by aspartate kinase: D0S48_06125, D0S48_16795, D0S48_20215.
(2) 4-Phospho-L-aspartate => L-Aspartate 4-semialdehyde. L-Aspartate 4-semialdehyde + Orthophosphate + NADP+ <=> 4-Phospho-L-aspartate + NADPH + H+ (R02291, EC 1.2.1.11). Catalysed by aspartate-semialdehyde dehydrogenase: D0S48_05210.
(3) L-Aspartate 4-semialdehyde <=> L-Homoserine. L-Homoserine + NAD+ <=> L-Aspartate 4-semialdehyde + NADH + H+ (R01773, EC 1.1.1.3). Catalysed by homoserine dehydrogenase: D0S48_11300. Alternatively: L-Homoserine + NADP+ <=> L-Aspartate 4-semialdehyde + NADPH + H+ (R01775, EC 1.1.1.3). Catalysed by homoserine dehydrogenase: D0S48_11300.
(4) L-Homoserine => O-Phospho-L-homoserine. ATP + L-Homoserine <=> ADP + O-Phospho-L-homoserine (R01771, EC 2.7.1.39). Catalysed by homoserine kinase: D0S48_14885.
(5) O-Phospho-L-homoserine => L-Threonine. O-Phospho-L-homoserine + H2O <=> L-Threonine + Orthophosphate (R01466, EC 4.2.3.1). Catalysed by threonine synthase: D0S48_14890.

Glycine cleavage system (module M00621, complete in this genome)
(1) Glycine + Lipoylprotein <=> [Protein]-S8-aminomethyldihydrolipoyllysine + CO2 (R03425, EC 1.4.4.2). Catalysed by glycine cleavage system P protein (glycine dehydrogenase) subunit 1: D0S48_01070; glycine cleavage system P protein (glycine dehydrogenase) subunit 2: D0S48_01075.
(2) [Protein]-S8-aminomethyldihydrolipoyllysine + Tetrahydrofolate <=> Dihydrolipoylprotein + 5,10-Methylenetetrahydrofolate + Ammonia (R04125, EC 2.1.2.10). Catalysed by glycine cleavage system T protein (aminomethyltransferase): gcvT (D0S48_01065).
(3) Dihydrolipoylprotein => Lipoylprotein. Dihydrolipoylprotein + NAD+ <=> Lipoylprotein + NADH + H+ (R03815, EC 1.8.1.4). Catalysed by dihydrolipoyl dehydrogenase: lpdA (D0S48_01245), D0S48_01870, lpdA (D0S48_06270).
(4) From the substrate of step 2: Glycine + Tetrahydrofolate => Ammonia + 5,10-Methylenetetrahydrofolate. Glycine + Tetrahydrofolate + NAD+ <=> 5,10-Methylenetetrahydrofolate + Ammonia + CO2 + NADH + H+ (R01221, EC 1.4.1.27). Catalysed by glycine cleavage system P protein (glycine dehydrogenase) subunit 1: D0S48_01070; glycine cleavage system P protein (glycine dehydrogenase) subunit 2: D0S48_01075; dihydrolipoyl dehydrogenase: lpdA, D0S48_01870; glycine cleavage system T protein (aminomethyltransferase): gcvT; glycine cleavage system H protein: gcvH (D0S48_18635).

Serine biosynthesis, glycerate-3P => serine (module M00020, partly present)
(1) 3-Phospho-D-glycerate <=> 3-Phosphonooxypyruvate. 3-Phospho-D-glycerate + NAD+ <=> 3-Phosphonooxypyruvate + NADH + H+ (R01513, EC 1.1.1.95). Catalysed by D-3-phosphoglycerate dehydrogenase / 2-oxoglutarate reductase: D0S48_16805.
(2) 3-Phosphonooxypyruvate <=> O-Phospho-L-serine. Reaction R04173. No gene is listed for this step.
(3) O-Phospho-L-serine => L-Serine. O-Phospho-L-serine + H2O <=> L-Serine + Orthophosphate (R00582, EC 3.1.3.3). Catalysed by phosphoserine phosphatase: D0S48_16830.

Further reactions
- Glycine <=> L-Serine. 5,10-Methylenetetrahydrofolate + Glycine + H2O <=> Tetrahydrofolate + L-Serine (R00945, EC 2.1.2.1). Catalysed by glycine hydroxymethyltransferase: D0S48_08680.
- L-Serine => Pyruvate. L-Serine <=> Pyruvate + Ammonia (R00220, EC 4.3.1.17, 4.3.1.19). Catalysed by L-serine dehydratase: sdaAA (D0S48_05660), sdaAB (D0S48_05665); threonine dehydratase: D0S48_03385.
- L-Cystathionine <=> L-Cysteine. L-Cystathionine + H2O <=> L-Cysteine + Ammonia + 2-Oxobutanoate (R01001, EC 4.4.1.1). Catalysed by cystathionine gamma-lyase / homocysteine desulfhydrase: D0S48_17720.
- Glycine <=> L-2-Amino-3-oxobutanoic acid. Acetyl-CoA + Glycine <=> CoA + L-2-Amino-3-oxobutanoic acid (R00371, EC 2.3.1.29). Catalysed by glycine C-acetyltransferase: D0S48_09415.
- L-Threonine => 2-Oxobutanoate. L-Threonine <=> 2-Oxobutanoate + Ammonia (R00996, EC 4.3.1.19). Catalysed by threonine dehydratase: D0S48_03385.
- L-Serine => Phosphatidylserine. CDP-diacylglycerol + L-Serine <=> CMP + Phosphatidylserine (R01800, EC 2.7.8.8). Catalysed by CDP-diacylglycerol---serine O-phosphatidyltransferase: pssA (D0S48_00580).
- L-Serine => L-Tryptophan. L-Serine + Indoleglycerol phosphate <=> L-Tryptophan + D-Glyceraldehyde 3-phosphate + H2O (R02722, EC 4.2.1.20). Catalysed by tryptophan synthase alpha chain: D0S48_02180; tryptophan synthase beta chain: trpB (D0S48_02175).
- D-Glycerate => 2-Phospho-D-glycerate. D-Glycerate + ATP <=> 2-Phospho-D-glycerate + ADP (R08572, EC 2.7.1.165). Catalysed by glycerate 2-kinase: D0S48_07540.
- 2-Phospho-D-glycerate <=> 3-Phospho-D-glycerate (R01518, EC 5.4.2.11, 5.4.2.12). Catalysed by 2,3-bisphosphoglycerate-dependent phosphoglycerate mutase: D0S48_02710, D0S48_03505, D0S48_14165; 2,3-bisphosphoglycerate-independent phosphoglycerate mutase: D0S48_18155; 2,3-bisphosphoglycerate-dependent phosphoglycerate mutase: D0S48_14635.

Modules complete in this genome
- Threonine biosynthesis, aspartate => homoserine => threonine (M00018)
- Glycine cleavage system (M00621)
